MapMan bin: Coenzyme metabolism > S-adenosyl methionine (SAM) cycle
Species: Quercus lobata
Database: MapMan bin assignment (PLAZA 5.0)
Identifier: 7.3
Parent bin: Coenzyme metabolism
Child terms with annotated genes: Coenzyme metabolism > S-adenosyl methionine (SAM) cycle > S-adenosyl methionine synthetase (5); Coenzyme metabolism > S-adenosyl methionine (SAM) cycle > S-adenosyl homocysteine hydrolase (1)

Coenzyme metabolism > S-adenosyl methionine (SAM) cycle > S-adenosyl methionine synthetase (5):
LOC115980034, MAT3, QL06p013885, QL93p1872_0060, SAM-2

Coenzyme metabolism > S-adenosyl methionine (SAM) cycle > S-adenosyl homocysteine hydrolase (1):
- LOC115963367 (adenosylhomocysteinase)
